Streptomycin biosynthesis in Candidatus Amoebophilus asiaticus 5a2
Subsystem of KBase model GCF_000020565.1, a genome-scale metabolic model of Candidatus Amoebophilus asiaticus 5a2. It holds 4 reactions and 5 genes.
The model file names no subsystems; reactions are grouped by the subsystem or pathway that their identifiers have in BiGG, VMH, KEGG or MetaCyc, so a group may be only a fragment of its pathway.

- Glucose-1-phosphate + TTP ⇌ PPi + dTDPglucose in the cytosol. dTTP:alpha-D-glucose-1-phosphate thymidylyltransferase (EC 2.7.7.24), encoded by AASI_RS00385 and AASI_RS03270. KEGG R02328.
- dTDPglucose → H2O + dTDP-4-oxo-6-deoxy-D-glucose in the cytosol. dTDPglucose 4,6-hydro-lyase (EC 4.2.1.46), encoded by AASI_RS05445. KEGG R06513.
- dTDP-4-oxo-6-deoxy-D-glucose ⇌ dTDP-4-oxo-L-rhamnose in the cytosol. dTDP-4-dehydro-6-deoxy-D-glucose 3,5-epimerase (EC 5.1.3.13), encoded by AASI_RS05435. KEGG R06514.
- NADP + dTDP-rhamnose ⇌ NADPH + H+ + dTDP-4-oxo-L-rhamnose in the cytosol. dTDP-6-deoxy-L-mannose:NADP+ 4-oxidoreductase (EC 1.1.1.133), encoded by AASI_RS05440. KEGG R02777.